Regulon: 29609.t000014 targets
Species: Ricinus communis
Database: PlantRegMap
Method: promoter scan with the factor's binding motif, no further support

Genes with the motif in their promoter (187):
27431.t000007, 27482.t000007, 27502.t000005, 27530.t000006, 27616.t000002, 27659.t000002, 27758.t000002, 27875.t000001, 27930.t000002, 27958.t000002, 27983.t000004, 28081.t000001, 28081.t000002, 28092.t000004, 28153.t000009, 28154.t000001, 28179.t000005, 28281.t000017, 28368.t000002, 28708.t000001, 28738.t000003, 28901.t000003, 28961.t000001, 29031.t000006, 29133.t000001,
29164.t000001, 29363.t000003, 29496.t000002, 29586.t000031, 29629.t000020, 29629.t000087, 29647.t000017, 29647.t000092, 29648.t000053, 29676.t000051, 29680.t000001, 29680.t000059, 29683.t000001, 29693.t000037, 29703.t000017, 29719.t000017, 29726.t000159, 29726.t000160, 29729.t000030, 29729.t000047, 29729.t000088, 29729.t000089, 29733.t000013, 29736.t000005, 29739.t000107,
29740.t000027, 29753.t000008, 29761.t000010, 29764.t000003, 29785.t000028, 29794.t000165, 29804.t000064, 29805.t000037, 29810.t000001, 29841.t000114, 29848.t000085, 29851.t000116, 29852.t000037, 29854.t000044, 29883.t000037, 29901.t000018, 29912.t000181, 29912.t000221, 29927.t000016, 29929.t000134, 29929.t000220, 29931.t000007, 29970.t000040, 29983.t000009, 29986.t000029,
30003.t000005, 30010.t000010, 30026.t000080, 30040.t000007, 30055.t000042, 30055.t000073, 30055.t000076, 30065.t000033, 30069.t000002, 30072.t000030, 30075.t000034, 30076.t000079, 30076.t000081, 30076.t000083, 30098.t000039, 30099.t000072, 30128.t000024, 30130.t000009, 30131.t000068, 30131.t000136, 30131.t000137, 30131.t000187, 30131.t000188, 30131.t000364, 30146.t000154,
30147.t000111, 30169.t000143, 30169.t000155, 30169.t000223, 30170.t000450, 30170.t000547, 30170.t000642, 30170.t000672, 30170.t000735, 30174.t000110, 30190.t000168, 30190.t000378, 30190.t000568, 30200.t000006, 30206.t000013, 30217.t000002, 30359.t000001, 30359.t000002, 30506.t000002, 30575.t000001, 30597.t000001, 30597.t000003, 30925.t000001, 31062.t000001, 31177.t000001,
31398.t000002, 31422.t000003, 31565.t000001, 31726.t000001, 31846.t000001, 32151.t000001, 32151.t000002, 32382.t000002, 32382.t000004, 32450.t000001, 32775.t000002, 32815.t000002, 32992.t000001, 33210.t000002, 33231.t000002, 33633.t000001, 33656.t000001, 34172.t000003, 34235.t000001, 34418.t000002, 34453.t000001, 34574.t000001, 34620.t000001, 35088.t000002, 35196.t000002,
35396.t000001, 35433.t000001, 35782.t000001, 35800.t000002, 35840.t000001, 35870.t000001, 35870.t000002, 35880.t000002, 35932.t000001, 36054.t000001, 36406.t000001, 37864.t000002, 37955.t000002, 39047.t000001, 44777.t000002, 44852.t000002, 45655.t000001, 45776.t000001, 46647.t000001, 48030.t000001, 48267.t000002, 50278.t000001, 50775.t000002, 50873.t000002, 51338.t000001,
51859.t000001, 54988.t000001, 55526.t000001, 55853.t000001, 57411.t000002, 57442.t000001, 57784.t000001, 58844.t000001, 58944.t000001, 59552.t000001, 60395.t000001, 60395.t000002
